One subsystem of EMBL GEMs bacterium 2013Arg42i 2013Ark11, a genome-scale metabolic model of bacterium 2013Arg42i 2013Ark11: 55 reactions and 18 genes.
The model file names no subsystems; reactions are grouped by the subsystem or pathway that their identifiers have in BiGG, VMH, KEGG or MetaCyc, so a group may be only a fragment of its pathway.

- Butanoyl-CoA + FAD <=> Crotonoyl-CoA + FADH2 in the cytosol. Acyl-CoA dehydrogenase (butanoyl-CoA) (EC 1.3.99.3), encoded by WP_092490455.1.
- (S)-3-Hydroxybutanoyl-CoA <=> Crotonoyl-CoA + H2O in the cytosol. 3-hydroxyacyl-CoA dehydratase (3-hydroxybutanoyl-CoA) (EC 4.2.1.55), encoded by WP_092342904.1 or WP_092490456.1.
- FAD + Hexanoyl-CoA (n-C6:0CoA) <=> FADH2 + Trans-Hex-2-enoyl-CoA in the cytosol. Acyl-CoA dehydrogenase (hexanoyl-CoA) (EC 1.3.99.3), encoded by WP_092490455.1.
- (S)-3-Hydroxyhexanoyl-CoA <=> H2O + Trans-Hex-2-enoyl-CoA in the cytosol. 3-hydroxyacyl-CoA dehydratase (3-hydroxyhexanoyl-CoA) (EC 4.2.1.74), encoded by WP_092342904.1 or WP_092490456.1.
- FAD + Octanoyl-CoA (n-C8:0CoA) <=> FADH2 + Trans-Oct-2-enoyl-CoA in the cytosol. Acyl-CoA dehydrogenase (octanoyl-CoA) (EC 1.3.99.3), encoded by WP_092490455.1.
- (S)-3-Hydroxyoctanoyl-CoA <=> H2O + Trans-Oct-2-enoyl-CoA in the cytosol. 3-hydroxyacyl-CoA dehydratase (3-hydroxyoctanoyl-CoA) (EC 4.2.1.74), encoded by WP_092342904.1 or WP_092490456.1.
- Dodecanoyl-CoA (n-C12:0CoA) + FAD => Trans-Dodec-2-enoyl-CoA + FADH2 in the cytosol. Acyl-CoA dehydrogenase (dodecanoyl-CoA) (EC 1.3.99.3), encoded by WP_092490455.1.
- (S)-3-Hydroxydodecanoyl-CoA <=> Trans-Dodec-2-enoyl-CoA + H2O in the cytosol. 3-hydroxyacyl-CoA dehydratase (3-hydroxydodecanoyl-CoA) (EC 4.2.1.74), encoded by WP_092342904.1 or WP_092490456.1.
- FAD + Tetradecanoyl-CoA (n-C14:0CoA) <=> FADH2 + Trans-Tetradec-2-enoyl-CoA in the cytosol. Acyl-CoA dehydrogenase (tetradecanoyl-CoA) (EC 1.3.99.3), encoded by WP_092490455.1.
- Tetradecenoyl-CoA (n-C14:1CoA) <=> Trans-Tetradec-2-enoyl-CoA in the cytosol. 3-cis-2-trans-enoyl-CoA isomerase (EC 5.3.3.8), encoded by WP_092490456.1.
- (S)-3-Hydroxytetradecanoyl-CoA <=> H2O + Trans-Tetradec-2-enoyl-CoA in the cytosol. 3-hydroxyacyl-CoA dehydratase (3-hydroxytetradecanoyl-CoA) (EC 4.2.1.74), encoded by WP_092342904.1 or WP_092490456.1.
- FAD + Stearoyl-CoA (n-C18:0CoA) <=> FADH2 + Trans-Octadec-2-enoyl-CoA in the cytosol. Acyl-CoA dehydrogenase (octadecanoyl-CoA), encoded by WP_092490455.1.
- Octadecenoyl-CoA (n-C18:1CoA) <=> Trans-Octadec-2-enoyl-CoA in the cytosol. 3-cis-2-trans-enoyl-CoA isomerase (EC 5.3.3.8), encoded by WP_092490456.1.
- (S)-3-Hydroxyoctadecanoyl-CoA <=> H2O + Trans-Octadec-2-enoyl-CoA in the cytosol. 3-hydroxyacyl-CoA dehydratase (3-hydroxyoctadecanoyl-CoA) (EC 4.2.1.134), encoded by WP_092490456.1.
- Hexadecenoyl-CoA (n-C16:1CoA) <=> Trans-Hexadec-2-enoyl-CoA in the cytosol. 3-cis-2-trans-enoyl-CoA isomerase (EC 5.3.3.8), encoded by WP_092490456.1.
- FAD + Palmitoyl-CoA (n-C16:0CoA) <=> FADH2 + Trans-Hexadec-2-enoyl-CoA in the cytosol. Acyl-CoA dehydrogenase (hexadecanoyl-CoA) (EC 1.3.99.3), encoded by WP_092490455.1.
- (S)-3-Hydroxyhexadecanoyl-CoA <=> H2O + Trans-Hexadec-2-enoyl-CoA in the cytosol. 3-hydroxyacyl-CoA dehydratase (3-hydroxyhexadecanoyl-CoA) (EC 4.2.1.74), encoded by WP_092342904.1 or WP_092490456.1.
- 2 Acetyl-CoA <=> Acetoacetyl-CoA + CoA in the cytosol. Acetyl-CoA C-acetyltransferase (EC 2.3.1.9), encoded by WP_092342841.1 or WP_092342973.1.
- Acetoacetyl-CoA + H+ + NADH <=> (S)-3-Hydroxybutanoyl-CoA + NAD+ in the cytosol. 3-hydroxyacyl-CoA dehydrogenase (acetoacetyl-CoA) (EC 1.1.1.35), encoded by WP_092342967.1 or WP_092490456.1.
- (S)-3-Hydroxybutanoyl-CoA + NAD+ => Acetoacetyl-CoA + H+ + NADH in the cytosol. 3-hydroxyacyl-CoA dehydrogenase (acetoacetyl-CoA) (EC 1.1.1.35), encoded by WP_092490456.1.
- Acetyl-CoA + Butanoyl-CoA <=> 3-Oxohexanoyl-CoA + CoA in the cytosol. Acetyl-CoA C-acyltransferase (butanoyl-CoA) (r) (EC 2.3.1.9), encoded by WP_092342841.1 or WP_092342973.1.
- 3-Oxohexanoyl-CoA + H+ + NADH <=> (S)-3-Hydroxyhexanoyl-CoA + NAD+ in the cytosol. 3-hydroxyacyl-CoA dehydrogenase (3-oxohexanoyl-CoA) (EC 1.1.1.35), encoded by WP_092342967.1 or WP_092490456.1.
- (S)-3-Hydroxyhexanoyl-CoA + NAD+ => 3-Oxohexanoyl-CoA + H+ + NADH in the cytosol. 3-hydroxyacyl-CoA dehydrogenase (3-oxohexanoyl-CoA) (EC 1.1.1.35), encoded by WP_092490456.1.
- Acetyl-CoA + Hexanoyl-CoA (n-C6:0CoA) <=> 3-Oxooctanoyl-CoA + CoA in the cytosol. Acetyl-CoA C-acyltransferase (hexanoyl-CoA) (r) (EC 2.3.1.9), encoded by WP_092342973.1.
- 3-Oxooctanoyl-CoA + H+ + NADH <=> (S)-3-Hydroxyoctanoyl-CoA + NAD+ in the cytosol. 3-hydroxyacyl-CoA dehydrogenase (3-oxooctanoyl-CoA) (EC 1.1.1.35), encoded by WP_092342967.1 or WP_092490456.1.
- (S)-3-Hydroxyoctanoyl-CoA + NAD+ => 3-Oxooctanoyl-CoA + H+ + NADH in the cytosol. 3-hydroxyacyl-CoA dehydrogenase (3-oxooctanoyl-CoA) (EC 1.1.1.35), encoded by WP_092490456.1.
- Acetyl-CoA + Octanoyl-CoA (n-C8:0CoA) <=> 3-Oxodecanoyl-CoA + CoA in the cytosol. Acetyl-CoA C-acyltransferase (octanoyl-CoA) (r) (EC 2.3.1.9), encoded by WP_092342973.1.
- 3-Oxodecanoyl-CoA + H+ + NADH <=> (S)-3-Hydroxydecanoyl-CoA + NAD+ in the cytosol. 3-hydroxyacyl-CoA dehydrogenase (3-oxodecanoyl-CoA) (EC 1.1.1.35), encoded by WP_092342967.1 or WP_092490456.1.
- (S)-3-Hydroxydecanoyl-CoA <=> Trans-Dec-2-enoyl-CoA + H2O in the cytosol. 3-hydroxyacyl-CoA dehydratase (3-hydroxydecanoyl-CoA) (EC 4.2.1.74), encoded by WP_092342904.1 or WP_092490456.1.
- Decanoyl-CoA (n-C10:0CoA) + FAD <=> Trans-Dec-2-enoyl-CoA + FADH2 in the cytosol. Acyl-CoA dehydrogenase (decanoyl-CoA) (EC 1.3.99.3), encoded by WP_092490455.1.
- (S)-3-Hydroxydecanoyl-CoA + NAD+ => 3-Oxodecanoyl-CoA + H+ + NADH in the cytosol. 3-hydroxyacyl-CoA dehydrogenase (3-oxodecanoyl-CoA) (EC 1.1.1.35), encoded by WP_092490456.1.
- 3-Oxododecanoyl-CoA + CoA => Acetyl-CoA + Decanoyl-CoA (n-C10:0CoA) in the cytosol. Acetyl-CoA C-acyltransferase (decanoyl-CoA) (r) (EC 2.3.1.9), encoded by WP_092342973.1.
- Acetyl-CoA + Dodecanoyl-CoA (n-C12:0CoA) <=> 3-Oxotetradecanoyl-CoA + CoA in the cytosol. Acetyl-CoA C-acyltransferase (dodecanoyl-CoA) (r) (EC 2.3.1.9), encoded by WP_092342973.1.
- 3-Oxotetradecanoyl-CoA + H+ + NADH <=> (S)-3-Hydroxytetradecanoyl-CoA + NAD+ in the cytosol. 3-hydroxyacyl-CoA dehydrogenase (3-oxotetradecanoyl-CoA) (EC 1.1.1.35), encoded by WP_092342967.1 or WP_092490456.1.
- (S)-3-Hydroxytetradecanoyl-CoA + NAD+ => 3-Oxotetradecanoyl-CoA + H+ + NADH in the cytosol. 3-hydroxyacyl-CoA dehydrogenase (3-oxotetradecanoyl-CoA) (EC 1.1.1.35), encoded by WP_092490456.1.
- Acetyl-CoA + Tetradecanoyl-CoA (n-C14:0CoA) <=> 3-Oxohexadecanoyl-CoA + CoA in the cytosol. Acetyl-CoA C-acyltransferase (tetradecanoyl-CoA) (r) (EC 2.3.1.9), encoded by WP_092342973.1.
- 3-Oxohexadecanoyl-CoA + H+ + NADH <=> (S)-3-Hydroxyhexadecanoyl-CoA + NAD+ in the cytosol. 3-hydroxyacyl-CoA dehydrogenase (3-oxohexadecanoyl-CoA) (EC 1.1.1.35), encoded by WP_092342967.1 or WP_092490456.1.
- (S)-3-Hydroxyhexadecanoyl-CoA + NAD+ => 3-Oxohexadecanoyl-CoA + H+ + NADH in the cytosol. 3-hydroxyacyl-CoA dehydrogenase (3-oxohexadecanoyl-CoA) (EC 1.1.1.35), encoded by WP_092490456.1.
- 3-Oxooctadecanoyl-CoA + CoA <=> Acetyl-CoA + Palmitoyl-CoA (n-C16:0CoA) in the cytosol. Acetyl-CoA acyltransferase (hexadecanoyl-CoA), (r), encoded by WP_092342973.1.
- Acetyl-CoA + ATP + Bicarbonate => ADP + H+ + Malonyl-CoA + Phosphate in the cytosol. Acetyl-CoA carboxylase (EC 6.4.1.2), encoded by WP_092342030.1 and WP_092342031.1 and WP_092343069.1 and WP_092343546.1.
- Acyl carrier protein + Malonyl-CoA <=> CoA + Malonyl-[acyl-carrier protein] in the cytosol. Malonyl-CoA-ACP transacylase (EC 2.3.1.86), encoded by WP_092342987.1 or (WP_092342985.1 and WP_092342987.1).
- Acetoacetyl-ACP + 14 H+ + 4 Malonyl-[acyl-carrier protein] + 10 NADPH => 4 Acyl carrier protein + 4 CO2 + Dodecanoyl-ACP (n-C12:0ACP) + 5 H2O + 10 NADP+ in the cytosol. Fatty acid biosynthesis (n-C12:0), encoded by WP_092342986.1 and WP_092343031.1 and WP_092343127.1 and WP_092343424.1.
- Acyl carrier protein + Acetyl-CoA <=> Acetyl-ACP + CoA in the cytosol. Acetyl-CoA ACP transacylase (EC 2.3.1.86), encoded by WP_092342988.1 or (WP_092342985.1 and WP_092342988.1).
- Acetyl-ACP + H+ + Malonyl-[acyl-carrier protein] => Acyl carrier protein + Acetoacetyl-ACP + CO2 in the cytosol. Beta-ketoacyl-ACP synthase (EC 2.3.1.86), encoded by WP_092342988.1 or WP_092343031.1.
- Acetoacetyl-ACP + 17 H+ + 5 Malonyl-[acyl-carrier protein] + 12 NADPH => 5 Acyl carrier protein + 5 CO2 + 6 H2O + Myristoyl-ACP (n-C14:0ACP) + 12 NADP+ in the cytosol. Fatty acid biosynthesis (n-C14:0), encoded by WP_092342986.1 and WP_092343031.1 and WP_092343127.1 and WP_092343424.1.
- Acetoacetyl-ACP + 20 H+ + 6 Malonyl-[acyl-carrier protein] + 14 NADPH => 6 Acyl carrier protein + 6 CO2 + 7 H2O + 14 NADP+ + Palmitoyl-ACP (n-C16:0ACP) in the cytosol. Fatty acid biosynthesis (n-C16:0), encoded by WP_092342986.1 and WP_092343031.1 and WP_092343127.1 and WP_092343424.1.
- Dodecanoyl-ACP (n-C12:0ACP) + 2 H+ + Malonyl-[acyl-carrier protein] + NADPH => (R)-3-Hydroxytetradecanoyl-[acyl-carrier protein] + Acyl carrier protein + CO2 + NADP+ in the cytosol. 3-hydroxy-myristoyl-ACP synthesis, encoded by WP_092342986.1 and WP_092343031.1.
- Acetyl-CoA + H+ + Malonyl-[acyl-carrier protein] => Acetoacetyl-ACP + CO2 + CoA in the cytosol. Beta-ketoacyl-ACP synthase (2) (EC 2.3.1.180), encoded by WP_092342988.1.
- H+ + Malonyl-[acyl-carrier protein] => Acetyl-ACP + CO2 in the cytosol. Malonyl-ACP decarboxylase (EC 4.1.1.87), encoded by WP_092342988.1.
- H2O + 0.02 CDPdiacylglycerol (E coli) => CMP + 2 H+ + 0.02 Phosphatidate (E.coli) in the cytosol. CDP-Diacylglycerol pyrophostatase (Ecoli), no gene assigned.
- CTP + H+ + 0.02 Phosphatidate (E.coli) <=> Diphosphate + 0.02 CDPdiacylglycerol (E coli) in the cytosol. CDP-Diacylglycerol synthetase (Ecoli), encoded by WP_092343109.1.
- 3-Oxododecanoyl-CoA + H+ + NADH <=> (S)-3-Hydroxydodecanoyl-CoA + NAD+ in the cytosol. 3-hydroxyacyl-CoA dehydrogenase (3-oxododecanoyl-CoA) (EC 1.1.1.35), encoded by WP_092342967.1 or WP_092490456.1.
- (S)-3-Hydroxydodecanoyl-CoA + NAD+ => 3-Oxododecanoyl-CoA + H+ + NADH in the cytosol. 3-hydroxyacyl-CoA dehydrogenase (3-oxododecanoyl-CoA) (EC 1.1.1.35), encoded by WP_092490456.1.
- 3-Oxooctadecanoyl-CoA + H+ + NADH <=> (S)-3-Hydroxyoctadecanoyl-CoA + NAD+ in the cytosol. 3-hydroxyacyl-CoA dehydrogenase (3-oxooctadecanoyl-CoA), peroxisomal (EC 1.1.1.35), encoded by WP_092342967.1 or WP_092490456.1.
- (S)-3-Hydroxyoctadecanoyl-CoA + NAD+ => 3-Oxooctadecanoyl-CoA + H+ + NADH in the cytosol. 3-hydroxyacyl-CoA dehydrogenase (3-oxooctadecanoyl-CoA) (EC 1.1.1.35), encoded by WP_092490456.1.

Genes: WP_092342841.1, WP_092342973.1, WP_092342030.1, WP_092342031.1, WP_092343069.1, WP_092343546.1, WP_092490455.1, WP_092342988.1, WP_092342985.1, WP_092342986.1, WP_092343031.1, WP_092343127.1, WP_092343424.1, WP_092490456.1, WP_092343109.1, WP_092342904.1, WP_092342967.1, WP_092342987.1

Subsystem: Membrane Lipid Metabolism